One subsystem of 335286.3 (emmamglass/ProbioticsAndWomensHealth), a genome-scale metabolic model of Brucella oryzae: 6 reactions and 3 genes.
The model file names no subsystems; reactions are grouped by the subsystem or pathway that their identifiers have in BiGG, VMH, KEGG or MetaCyc, so a group may be only a fragment of its pathway.
The model names genes by KEGG entries, such as oan:Oant_2546. These are probably homologs, not this organism's own genes.

1. 1-Hydroxy-2-Naphthoate,Nadh:Oxygen Oxidoreductase (2-Hydroxylating, Decarboxylating), EC 1.14.13.1, 1.14.13.135
   1-Hydroxy-2-naphthoate + NADH + O2 + 2 H+ → 1,2-Naphthalenediol + H2O + NAD + CO2  (cytosol)
   Genes: oan:Oant_2546

2. anthracene,NADH:oxygen oxidoreductase (1,2-hydroxylating), EC 1.14.12.12
   Anthracene + NADH + O2 + H+ → cis-1,2-Anthracenediol + NAD  (cytosol)
   Genes: oan:Oant_4051

3. R09159, EC 1.14.12.12
   Benzpyrene + NADH + O2 + H+ → Benzo[a]pyrene-cis-9,10-dihydrodiol + NAD  (cytosol)
   Genes: oan:Oant_4051

4. rxn11655, EC 1.14.12.12
   Fluorene + NADH + O2 + H+ → (+)-(1R,2S)-cis-3,4-Dihydroxy-3,4-dihyd + NAD  (cytosol)
   Genes: oan:Oant_4051

5. Fluorene,Nadh:Oxygen Oxidoreductase, EC 1.14.-.-, 1.14.12.-, 1.14.12.12
   NADH + O2 + H+ + Fluorene → 9-Fluorenol + H2O + NAD  (cytosol)
   Genes: oan:Oant_4051

6. Cis-4,5-Dihydroxycyclohexa-1(6),2-Diene-1,2-Dicarboxylate:Nad+ Oxidoreductase, EC 1.3.1.64
   Phthalate-4,5-cis-dihydrodiol + NAD → 4,5-Dihydroxyphthalate + NADH + H+  (cytosol)
   Genes: miv:C4E04_17825

Genes: oan:Oant_2546, oan:Oant_4051, miv:C4E04_17825

Subsystem: Polycyclic aromatic hydrocarbon degradation